Organism: Collimonas fungivorans Ter331. Proteins placed by automatic annotation (unreviewed entries).

Member: phosphogluconate dehydratase (EC 4.2.1.12). Genes: edd (CFU_1454, G0AJS1)
  6-phospho-D-gluconate = 2-dehydro-3-deoxy-6-phospho-D-gluconate + H2O [RHEA:17277]

Pathway: Entner-Doudoroff pathway (carbohydrate metabolism) in Collimonas fungivorans Ter331.
